Butanoate metabolism - Jeotgalibaca porci
KEGG pathway jpo00650
Organism: Jeotgalibaca porci (Prokaryotes > Bacteria > Bacilli > Jeotgalibaca)
Derived from the reference map by orthology, which does not show that the pathway is active here.
Class: Metabolism > Carbohydrate metabolism

## Reactions
* Acetyl-CoA <=> Acetoacetyl-CoA. 2 Acetyl-CoA <=> CoA + Acetoacetyl-CoA (R00238, EC 2.3.1.9). Catalysed by acetyl-CoA C-acetyltransferase: G7058_06425, G7058_07180, G7058_07650.
* Acetoacetyl-CoA + Acetyl-CoA => (S)-3-Hydroxy-3-methylglutaryl-CoA. (S)-3-Hydroxy-3-methylglutaryl-CoA + CoA <=> Acetyl-CoA + H2O + Acetoacetyl-CoA (R01978, EC 2.3.3.10). Catalysed by hydroxymethylglutaryl-CoA synthase: G7058_09620.
* Succinate semialdehyde => Succinate. Succinate semialdehyde + NAD+ + H2O <=> Succinate + NADH + H+ (R00713, EC 1.2.1.16). Catalysed by succinate-semialdehyde dehydrogenase / glutarate-semialdehyde dehydrogenase: G7058_03010.
* Succinate semialdehyde => Succinate. Succinate semialdehyde + NADP+ + H2O <=> Succinate + NADPH + H+ (R00714, EC 1.2.1.16, 1.2.1.79). Catalysed by succinate-semialdehyde dehydrogenase / glutarate-semialdehyde dehydrogenase: G7058_03010.
* Pyruvate => Acetyl-CoA. Acetyl-CoA + Formate <=> CoA + Pyruvate (R00212, EC 2.3.1.54). Catalysed by formate C-acetyltransferase: pflB (G7058_01015).
* (R)-Acetoin <=> (R,R)-Butane-2,3-diol. (R,R)-Butane-2,3-diol + NAD+ <=> (R)-Acetoin + NADH + H+ (R02946, EC 1.1.1.4). Catalysed by (R,R)-butanediol dehydrogenase / meso-butanediol dehydrogenase / diacetyl reductase: G7058_10420.
* Diacetyl => (R)-Acetoin. (R)-Acetoin + NAD+ <=> Diacetyl + NADH + H+ (R02855, EC 1.1.1.303). Catalysed by (R,R)-butanediol dehydrogenase / meso-butanediol dehydrogenase / diacetyl reductase: G7058_10420.
* Diacetyl => (S)-Acetoin. Diacetyl + NADH + H+ <=> (S)-Acetoin + NAD+ (R09078, EC 1.1.1.304). Catalysed by meso-butanediol dehydrogenase / (S,S)-butanediol dehydrogenase / diacetyl reductase: G7058_01640.
* (S)-Acetoin <=> (S,S)-Butane-2,3-diol. (S,S)-Butane-2,3-diol + NAD+ <=> (S)-Acetoin + NADH + H+ (R03707, EC 1.1.1.76). Catalysed by meso-butanediol dehydrogenase / (S,S)-butanediol dehydrogenase / diacetyl reductase: G7058_01640.
* Butanal => Butanoyl-CoA. Butanal + CoA + NAD+ <=> Butanoyl-CoA + NADH + H+ (R01172, EC 1.2.1.10). Catalysed by acetaldehyde dehydrogenase / alcohol dehydrogenase: adhE (G7058_10735).
* Butanoyl-CoA => Crotonoyl-CoA. Butanoyl-CoA + FAD <=> FADH2 + Crotonoyl-CoA (R01175, EC 1.3.8.1). Catalysed by butyryl-CoA dehydrogenase: G7058_07200.
* Crotonoyl-CoA => Butanoyl-CoA. Butanoyl-CoA + NAD+ <=> Crotonoyl-CoA + NADH + H+ (R01171, EC 1.3.1.44). Catalysed by enoyl-[acyl-carrier protein] reductase / trans-2-enoyl-CoA reductase (NAD+): G7058_07535.
* Crotonoyl-CoA <=> (S)-3-Hydroxybutanoyl-CoA. (S)-3-Hydroxybutanoyl-CoA <=> Crotonoyl-CoA + H2O (R03026, EC 4.2.1.150). Catalysed by short-chain-enoyl-CoA hydratase: G7058_07165.
* (S)-3-Hydroxybutanoyl-CoA <=> Acetoacetyl-CoA. (S)-3-Hydroxybutanoyl-CoA + NADP+ <=> Acetoacetyl-CoA + NADPH + H+ (R01976, EC 1.1.1.157). Catalysed by 3-hydroxybutyryl-CoA dehydrogenase: G7058_07160.
* (R)-3-Hydroxybutanoyl-CoA <=> Crotonoyl-CoA. (R)-3-Hydroxybutanoyl-CoA <=> Crotonoyl-CoA + H2O (R03027, EC 4.2.1.55). Catalysed by 3-hydroxybutyryl-CoA dehydratase: G7058_03085.
* Glutaconyl-1-CoA => Crotonoyl-CoA. Glutaconyl-1-CoA <=> Crotonoyl-CoA + CO2 (R03028, EC 1.3.8.6, 7.2.4.5). Catalysed by carboxybiotin decarboxylase: G7058_02250, G7058_04020; glutaconyl-CoA/methylmalonyl-CoA decarboxylase subunit gamma: G7058_02255, G7058_04025; glutaconyl-CoA/methylmalonyl-CoA decarboxylase subunit delta: G7058_04030.
* meso-2,3-Butanediol <=> (S)-Acetoin. meso-2,3-Butanediol + NAD+ <=> (S)-Acetoin + NADH + H+ (R10504, EC 1.1.1.-). Catalysed by (R,R)-butanediol dehydrogenase / meso-butanediol dehydrogenase / diacetyl reductase: G7058_10420.
* meso-2,3-Butanediol <=> (R)-Acetoin. meso-2,3-Butanediol + NAD+ <=> (R)-Acetoin + NADH + H+ (R10505, EC 1.1.1.-). Catalysed by meso-butanediol dehydrogenase / (S,S)-butanediol dehydrogenase / diacetyl reductase: G7058_01640.

## Compounds on the reference map, across all species
Pyruvate; Acetyl-CoA; L-Glutamate; 2-Oxoglutarate; Succinate; Succinyl-CoA; Fumarate; Methanol; Butanoyl-CoA; Acetoacetate; Acetone; Succinate semialdehyde; Butanoic acid; Acetoacetyl-CoA; 4-Aminobutanoate; (S)-3-Hydroxy-3-methylglutaryl-CoA; (R)-Malate; Diacetyl; (R)-Acetoin; Crotonoyl-CoA; 4-Hydroxybutanoic acid; (R)-3-Hydroxybutanoate; (S)-3-Hydroxybutanoyl-CoA; Maleic acid; Butanal; (S)-Acetoin; Propan-2-ol; Vinylacetyl-CoA; Glutaconyl-1-CoA; Butanoylphosphate; 2-Hydroxyglutarate; (R,R)-Butane-2,3-diol; (S,S)-Butane-2,3-diol; 2-Hydroxyglutaryl-CoA; (R)-3-Hydroxybutanoyl-CoA; (R)-3-((R)-3-Hydroxybutanoyloxy)butanoate; (S)-2-Acetolactate; 1-Butanol; Poly-beta-hydroxybutyrate; 3-Butynoate; 3-Butyn-1-al; 3-Butyn-1-ol; 4-Hydroxybutyryl-CoA; Methyl acetate; meso-2,3-Butanediol; Propane; Butane

## Related pathways
* Glycolysis / Gluconeogenesis; Citrate cycle (TCA cycle); Alanine, aspartate and glutamate metabolism; Arginine and proline metabolism; Pyruvate metabolism; Vitamin B6 metabolism
